RNA processing > organelle machinery > pre-mRNA splicing > mitochondrial RNA splicing
Coffea canephora, MapMan bin assignment (PLAZA 5.0)

Identifier: 16.11.4.2
Parent bin: RNA processing > organelle machinery > pre-mRNA splicing
Child terms with annotated genes: RNA processing > organelle machinery > pre-mRNA splicing > mitochondrial RNA splicing > group-II intron splicing (10); RNA processing > organelle machinery > pre-mRNA splicing > mitochondrial RNA splicing > splicing factor (RUG3) (1); RNA processing > organelle machinery > pre-mRNA splicing > mitochondrial RNA splicing > splicing factor (ABO5) (1); RNA processing > organelle machinery > pre-mRNA splicing > mitochondrial RNA splicing > splicing factor (MID1) (1); RNA processing > organelle machinery > pre-mRNA splicing > mitochondrial RNA splicing > splicing factor (MTL1) (1); RNA processing > organelle machinery > pre-mRNA splicing > mitochondrial RNA splicing > splicing factor (SLO3) (1); RNA processing > organelle machinery > pre-mRNA splicing > mitochondrial RNA splicing > splicing factor (CFM9) (1)

RNA processing > organelle machinery > pre-mRNA splicing > mitochondrial RNA splicing > group-II intron splicing (10):
Cc02_g37020, Cc04_g03450, Cc04_g09230, Cc04_g15920, Cc05_g00150, Cc05_g00550, Cc05_g13790, Cc06_g20550, Cc07_g13560, Cc11_g04820

RNA processing > organelle machinery > pre-mRNA splicing > mitochondrial RNA splicing > splicing factor (RUG3) (1):
Cc01_g04970

RNA processing > organelle machinery > pre-mRNA splicing > mitochondrial RNA splicing > splicing factor (ABO5) (1):
- Cc06_g12800

RNA processing > organelle machinery > pre-mRNA splicing > mitochondrial RNA splicing > splicing factor (MID1) (1):
Cc05_g07980

RNA processing > organelle machinery > pre-mRNA splicing > mitochondrial RNA splicing > splicing factor (MTL1) (1):
Cc09_g09400

RNA processing > organelle machinery > pre-mRNA splicing > mitochondrial RNA splicing > splicing factor (SLO3) (1):
Cc10_g14690

RNA processing > organelle machinery > pre-mRNA splicing > mitochondrial RNA splicing > splicing factor (CFM9) (1):
Cc07_g01540
